One subsystem of EMBL GEMs Cardinium endosymbiont cBtQ1 of Bemisia tabaci, a genome-scale metabolic model of Cardinium endosymbiont cBtQ1 of Bemisia tabaci: 5 reactions and 1 gene.
The model file names no subsystems; reactions are grouped by the subsystem or pathway that their identifiers have in BiGG, VMH, KEGG or MetaCyc, so a group may be only a fragment of its pathway.

- L-Aspartate 4-semialdehyde + NADP+ + Phosphate <=> 4-Phospho-L-aspartate + H+ + NADPH in the cytosol. Aspartate-semialdehyde dehydrogenase (EC 1.2.1.11), no gene assigned.
- L-Aspartate + ATP <=> 4-Phospho-L-aspartate + ADP in the cytosol. Aspartate kinase (EC 2.7.2.4), no gene assigned.
- L-Allo-threonine + NADP+ <=> L-2-Amino-3-oxobutanoate + H+ + NADPH in the cytosol. L-allo-threonine dehydrogenase (EC 1.1.1.381), no gene assigned.
- LL-2,6-Diaminoheptanedioate <=> Meso-2,6-Diaminoheptanedioate in the cytosol. Diaminopimelate epimerase (EC 5.1.1.7), encoded by WP_034577218.1.
- L-Aspartate 4-semialdehyde + Pyruvate => 2,3-Dihydrodipicolinate + H+ + 2 H2O in the cytosol. Dihydrodipicolinate synthase, no gene assigned.

Subsystem: Threonine and Lysine Metabolism